Organism: Helianthus annuus
Source: MapMan bin assignment (PLAZA 5.0)

RRNA (48):
HanXRQChr01g0002971, HanXRQChr01g0015241, HanXRQChr01g0027441, HanXRQChr01g0028031, HanXRQChr02g0045331, HanXRQChr03g0068331, HanXRQChr03g0083541, HanXRQChr03g0085471, HanXRQChr04g0106401, HanXRQChr05g0140481, HanXRQChr05g0143841, HanXRQChr05g0153931, HanXRQChr06g0169021, HanXRQChr06g0171481, HanXRQChr06g0179561, HanXRQChr07g0197841, HanXRQChr07g0204461, HanXRQChr08g0216931, HanXRQChr09g0242291, HanXRQChr09g0250361, HanXRQChr09g0252461, HanXRQChr09g0254261, HanXRQChr09g0273011, HanXRQChr10g0280801, HanXRQChr10g0306991,
HanXRQChr10g0311801, HanXRQChr10g0315451, HanXRQChr11g0326011, HanXRQChr12g0356331, HanXRQChr12g0371191, HanXRQChr12g0374331, HanXRQChr13g0396291, HanXRQChr13g0401171, HanXRQChr13g0415261, HanXRQChr13g0416481, HanXRQChr14g0432261, HanXRQChr14g0441421, HanXRQChr14g0450101, HanXRQChr14g0451691, HanXRQChr14g0456591, HanXRQChr15g0494051, HanXRQChr16g0497801, HanXRQChr16g0500001, HanXRQChr16g0514881, HanXRQChr16g0516751, HanXRQChr17g0544851, HanXRQChr17g0546981, HanXRQChr17g0562231

Large ribosomal subunit (282):
HanXRQChr16g0505091, HanXRQChr12g0360151, HanXRQChr17g0567801, HanXRQChr09g0273091, HanXRQChr05g0141501, HanXRQChr09g0274511, HanXRQChr07g0205751, HanXRQChr08g0222751, HanXRQChr16g0499641, HanXRQChr05g0162181, HanXRQChr10g0281671, HanXRQChr14g0438341, HanXRQChr10g0285551, HanXRQChr17g0533211, HanXRQChr01g0015151, HanXRQChr16g0517261, HanXRQChr10g0305091, HanXRQChr12g0370591, HanXRQChr16g0522741, HanXRQChr02g0048041, HanXRQChr14g0456091, HanXRQChr13g0391831, HanXRQChr08g0220591, HanXRQChr16g0525171, HanXRQChr03g0064321,
HanXRQChr17g0545251, HanXRQChr10g0309081, HanXRQChr14g0457691, HanXRQChr13g0419951, HanXRQChr09g0262651, HanXRQChr06g0181331, HanXRQChr06g0167161, HanXRQChr09g0238371, HanXRQChr05g0132361, HanXRQChr11g0345381, HanXRQChr11g0353771, HanXRQChr16g0524861, HanXRQChr05g0142571, HanXRQChr08g0223931, HanXRQChr08g0217071, HanXRQChr04g0105441, HanXRQChr02g0036991, HanXRQChr04g0114801, HanXRQChr03g0076171, HanXRQChr05g0162001, HanXRQChr04g0114171, HanXRQChr12g0375031, HanXRQChr08g0224051, HanXRQChr11g0346031, HanXRQChr10g0305931,
HanXRQChr15g0491531, HanXRQChr07g0187421, HanXRQChr10g0314531, HanXRQChr04g0120111, HanXRQChr17g0533251, HanXRQChr04g0118331, HanXRQChr08g0218021, HanXRQChr03g0081301, HanXRQChr08g0218071, HanXRQChr13g0411061, HanXRQChr15g0480771, HanXRQChr16g0521071, HanXRQChr13g0419171, HanXRQChr01g0030651, HanXRQChr06g0163701, HanXRQChr03g0067641, HanXRQChr07g0187351, HanXRQChr16g0519641, HanXRQChr14g0455921, HanXRQChr14g0458851, HanXRQChr07g0193191, HanXRQChr10g0297881, HanXRQChr16g0497671, HanXRQChr06g0164551, HanXRQChr11g0346811,
HanXRQChr10g0305311, HanXRQChr09g0259971, HanXRQChr06g0182241, HanXRQChr10g0296191, HanXRQChr17g0563471, HanXRQChr03g0076001, HanXRQChr01g0024071, HanXRQChr15g0485961, HanXRQChr09g0276661, HanXRQChr16g0511141, HanXRQChr15g0464941, HanXRQChr10g0280671, HanXRQChr07g0186551, HanXRQChr05g0133431, HanXRQChr12g0383151, HanXRQChr10g0284671, HanXRQChr05g0148201, HanXRQChr06g0172071, HanXRQChr04g0107781, HanXRQChr09g0246901, HanXRQChr04g0123221, HanXRQChr05g0142871, HanXRQChr12g0381461, HanXRQChr15g0476651, HanXRQChr08g0220201,
HanXRQChr13g0397051, HanXRQChr16g0499761, HanXRQChr06g0172461, HanXRQChr05g0135751, HanXRQChr12g0374931, HanXRQChr04g0114731, HanXRQChr03g0070811, HanXRQChr07g0197931, HanXRQChr02g0056671, HanXRQChr09g0277391, HanXRQChr04g0095161, HanXRQChr06g0163711, HanXRQChr06g0172191, HanXRQChr03g0061011, HanXRQChr14g0431711, HanXRQChr08g0210901, HanXRQChr05g0155331, HanXRQChr12g0358011, HanXRQChr15g0488111, HanXRQChr08g0207741, HanXRQChr05g0147531, HanXRQChr06g0176081, HanXRQChr02g0048451, HanXRQChr15g0491571, HanXRQChr09g0273051,
HanXRQChr07g0197831, HanXRQChr04g0109491, HanXRQChr09g0246161, HanXRQChr07g0200791, HanXRQChr12g0382261, HanXRQChr02g0049721, HanXRQChr14g0457581, HanXRQChr01g0015011, HanXRQChr08g0207921, HanXRQChr09g0264221, HanXRQChr16g0520981, HanXRQChr01g0019411, HanXRQChr01g0021831, HanXRQChr17g0562631, HanXRQChr10g0295381, HanXRQChr15g0465651, HanXRQChr11g0352401, HanXRQChr10g0281211, HanXRQChr12g0356931, HanXRQChr16g0511391, HanXRQChr16g0513211, HanXRQChr08g0222201, HanXRQChr04g0106351, HanXRQChr04g0115801, HanXRQChr16g0504351,
HanXRQChr05g0153981, HanXRQChr05g0159291, HanXRQChr17g0566981, HanXRQChr01g0027131, HanXRQChr09g0238521, HanXRQChr11g0345891, HanXRQChr04g0111171, HanXRQChr11g0320281, HanXRQChr17g0561621, HanXRQChr09g0244751, HanXRQChr12g0360691, HanXRQChr15g0484211, HanXRQChr17g0562511, HanXRQChr03g0066261, HanXRQChr01g0029561, HanXRQChr08g0219951, HanXRQChr17g0563081, HanXRQChr01g0029911, HanXRQChr07g0196451, HanXRQChr14g0450481, HanXRQChr02g0044021, HanXRQChr07g0193791, HanXRQChr05g0158141, HanXRQChr01g0025151, HanXRQChr10g0287311,
HanXRQChr12g0372311, HanXRQChr16g0529981, HanXRQChr11g0323631, HanXRQChr02g0051911, HanXRQChr12g0369371, HanXRQChr01g0012781, HanXRQChr11g0335681, HanXRQChr13g0397041, HanXRQChr12g0384061, HanXRQChr17g0570771, HanXRQChr01g0000951, HanXRQChr03g0089601, HanXRQChr17g0564331, HanXRQChr17g0536331, HanXRQChr11g0331161, HanXRQChr11g0344261, HanXRQChr10g0313151, HanXRQChr11g0323501, HanXRQChr06g0181321, HanXRQChr15g0464291, HanXRQChr12g0355081, HanXRQChr09g0269911, HanXRQChr07g0200701, HanXRQChr01g0001041, HanXRQChr11g0336791,
HanXRQChr15g0480121, HanXRQChr06g0173351, HanXRQChr06g0172051, HanXRQChr15g0491751, HanXRQChr08g0231721, HanXRQChr07g0195841, HanXRQChr14g0445541, HanXRQChr05g0140861, HanXRQChr16g0512831, HanXRQChr14g0462651, HanXRQChr15g0493991, HanXRQChr08g0210601, HanXRQChr05g0141401, HanXRQChr05g0148561, HanXRQChr12g0381141, HanXRQChr06g0163741, HanXRQChr08g0234871, HanXRQChr12g0380741, HanXRQChr09g0252901, HanXRQChr01g0018611, HanXRQChr10g0278811, HanXRQChr15g0481981, HanXRQChr08g0227981, HanXRQChr16g0519201, HanXRQChr01g0027751,
HanXRQChr14g0435181, HanXRQChr04g0099231, HanXRQChr14g0451681, HanXRQChr07g0187411, HanXRQChr11g0329731, HanXRQChr13g0407551, HanXRQChr03g0093051, HanXRQChr10g0299731, HanXRQChr17g0551711, HanXRQChr05g0137471, HanXRQChr05g0139721, HanXRQChr13g0407421, HanXRQChr17g0563451, HanXRQChr10g0319081, HanXRQChr15g0497041, HanXRQChr03g0089331, HanXRQChr11g0342791, HanXRQChr09g0250721, HanXRQChr07g0202261, HanXRQChr12g0373701, HanXRQChr03g0066511, HanXRQChr16g0519101, HanXRQChr04g0113291, HanXRQChr15g0468251, HanXRQChr04g0114031,
HanXRQChr14g0456901, HanXRQChr05g0152871, HanXRQChr01g0014021, HanXRQChr12g0377641, HanXRQChr16g0510931, HanXRQChr05g0141841, HanXRQChr01g0013851, HanXRQChr10g0318391, HanXRQChr16g0498621, HanXRQChr12g0368811, HanXRQChr14g0461301, HanXRQChr15g0467391, HanXRQChr04g0105471, HanXRQChr11g0346751, HanXRQChr06g0163831, HanXRQChr06g0168341, HanXRQChr15g0491881, HanXRQChr01g0014631, HanXRQChr13g0399621, HanXRQChr14g0451591, HanXRQChr01g0010541, HanXRQChr10g0302451, HanXRQChr08g0230861, HanXRQChr04g0108111, HanXRQChr08g0226761,
HanXRQChr16g0526221, HanXRQChr15g0496911, HanXRQChr04g0106331, HanXRQChr11g0330521, HanXRQChr09g0243311, HanXRQChr10g0303971, HanXRQChr10g0305141

Small ribosomal subunit (202):
HanXRQChr01g0001311, HanXRQChr01g0002161, HanXRQChr01g0002941, HanXRQChr01g0002961, HanXRQChr01g0007691, HanXRQChr01g0008641, HanXRQChr01g0012911, HanXRQChr01g0025221, HanXRQChr01g0027581, HanXRQChr02g0036461, HanXRQChr02g0036541, HanXRQChr02g0037351, HanXRQChr02g0043911, HanXRQChr02g0048961, HanXRQChr02g0051941, HanXRQChr02g0054481, HanXRQChr03g0061961, HanXRQChr03g0069931, HanXRQChr03g0069971, HanXRQChr03g0076211, HanXRQChr03g0076971, HanXRQChr03g0078031, HanXRQChr03g0089701, HanXRQChr03g0090501, HanXRQChr03g0091081,
HanXRQChr03g0092441, HanXRQChr03g0092591, HanXRQChr03g0092671, HanXRQChr03g0092681, HanXRQChr03g0092691, HanXRQChr03g0092701, HanXRQChr03g0092721, HanXRQChr04g0094341, HanXRQChr04g0094531, HanXRQChr04g0096711, HanXRQChr04g0097171, HanXRQChr04g0098471, HanXRQChr04g0102701, HanXRQChr04g0102711, HanXRQChr04g0105831, HanXRQChr04g0106961, HanXRQChr04g0115571, HanXRQChr04g0118701, HanXRQChr04g0118921, HanXRQChr04g0118941, HanXRQChr04g0122771, HanXRQChr04g0126221, HanXRQChr04g0128141, HanXRQChr05g0132111, HanXRQChr05g0134231,
HanXRQChr05g0137591, HanXRQChr05g0139491, HanXRQChr05g0140561, HanXRQChr05g0142891, HanXRQChr05g0147841, HanXRQChr05g0153791, HanXRQChr05g0159851, HanXRQChr05g0159971, HanXRQChr05g0160521, HanXRQChr05g0163001, HanXRQChr05g0163131, HanXRQChr06g0163851, HanXRQChr06g0168931, HanXRQChr06g0171911, HanXRQChr06g0172161, HanXRQChr06g0172351, HanXRQChr06g0175431, HanXRQChr06g0175811, HanXRQChr06g0176881, HanXRQChr06g0179501, HanXRQChr06g0180991, HanXRQChr06g0182621, HanXRQChr07g0186911, HanXRQChr07g0194301, HanXRQChr07g0195651,
HanXRQChr07g0198151, HanXRQChr08g0210461, HanXRQChr08g0217281, HanXRQChr08g0227641, HanXRQChr08g0228181, HanXRQChr08g0232741, HanXRQChr08g0235841, HanXRQChr09g0237981, HanXRQChr09g0239911, HanXRQChr09g0245691, HanXRQChr09g0250371, HanXRQChr09g0250441, HanXRQChr09g0252071, HanXRQChr09g0256421, HanXRQChr09g0258341, HanXRQChr09g0261511, HanXRQChr09g0265371, HanXRQChr09g0269371, HanXRQChr09g0270191, HanXRQChr09g0271401, HanXRQChr09g0274481, HanXRQChr09g0277011, HanXRQChr10g0282311, HanXRQChr10g0282331, HanXRQChr10g0284761,
HanXRQChr10g0287141, HanXRQChr10g0290691, HanXRQChr10g0292141, HanXRQChr10g0292161, HanXRQChr10g0297151, HanXRQChr10g0297731, HanXRQChr10g0300141, HanXRQChr10g0300171, HanXRQChr10g0303321, HanXRQChr10g0311931, HanXRQChr10g0314791, HanXRQChr10g0319051, HanXRQChr11g0321341, HanXRQChr11g0324631, HanXRQChr11g0331881, HanXRQChr11g0334851, HanXRQChr11g0337141, HanXRQChr11g0338321, HanXRQChr11g0338801, HanXRQChr11g0338991, HanXRQChr11g0339541, HanXRQChr11g0341951, HanXRQChr11g0342101, HanXRQChr11g0347221, HanXRQChr12g0360141,
HanXRQChr12g0362521, HanXRQChr12g0362941, HanXRQChr12g0363771, HanXRQChr12g0363781, HanXRQChr12g0371591, HanXRQChr12g0374041, HanXRQChr12g0376191, HanXRQChr12g0376551, HanXRQChr12g0380701, HanXRQChr12g0381091, HanXRQChr12g0383641, HanXRQChr13g0390711, HanXRQChr13g0397821, HanXRQChr13g0398911, HanXRQChr13g0399741, HanXRQChr13g0400681, HanXRQChr13g0401511, HanXRQChr13g0407861, HanXRQChr13g0408051, HanXRQChr13g0418281, HanXRQChr13g0420181, HanXRQChr13g0423191, HanXRQChr13g0424451, HanXRQChr13g0424541, HanXRQChr14g0430751,
HanXRQChr14g0432741, HanXRQChr14g0435651, HanXRQChr14g0437741, HanXRQChr14g0443971, HanXRQChr14g0445451, HanXRQChr14g0450021, HanXRQChr14g0454001, HanXRQChr14g0454081, HanXRQChr14g0454671, HanXRQChr14g0457761, HanXRQChr14g0458331, HanXRQChr15g0463041, HanXRQChr15g0463911, HanXRQChr15g0464981, HanXRQChr15g0465141, HanXRQChr15g0466781, HanXRQChr15g0466801, HanXRQChr15g0469031, HanXRQChr15g0470411, HanXRQChr15g0471481, HanXRQChr15g0474831, HanXRQChr15g0474841, HanXRQChr15g0477271, HanXRQChr15g0479091, HanXRQChr15g0479101,
HanXRQChr15g0488771, HanXRQChr15g0489901, HanXRQChr15g0490131, HanXRQChr15g0494121, HanXRQChr16g0498221, HanXRQChr16g0502291, HanXRQChr16g0503401, HanXRQChr16g0508001, HanXRQChr16g0509051, HanXRQChr16g0514981, HanXRQChr16g0515111, HanXRQChr16g0520021, HanXRQChr16g0527821, HanXRQChr16g0531281, HanXRQChr17g0535571, HanXRQChr17g0540551, HanXRQChr17g0540741, HanXRQChr17g0543641, HanXRQChr17g0543661, HanXRQChr17g0545211, HanXRQChr17g0551761, HanXRQChr17g0555921, HanXRQChr17g0562581, HanXRQChr17g0569471, HanXRQChr17g0569881,
HanXRQChr17g0570741, HanXRQChr17g0570761

Assembly (1):
HanXRQChr10g0309811

MapMan bin: Protein biosynthesis > ribosome biogenesis
Identifier: 17.1
Parent bin: Protein biosynthesis
Child terms with annotated genes: Protein biosynthesis > ribosome biogenesis > rRNA biosynthesis (48); Protein biosynthesis > ribosome biogenesis > large ribosomal subunit (LSU) (282); Protein biosynthesis > ribosome biogenesis > small ribosomal subunit (SSU) (202); Protein biosynthesis > ribosome biogenesis > ribosome assembly (1)
